One subsystem of EMBL GEMs Xenorhabdus bovienii SS 2004, a genome-scale metabolic model of Xenorhabdus bovienii SS 2004: 5 reactions and 5 genes.
The model file names no subsystems; reactions are grouped by the subsystem or pathway that their identifiers have in BiGG, VMH, KEGG or MetaCyc, so a group may be only a fragment of its pathway.

- Dihydroxyacetone phosphate → Methylglyoxal + Phosphate in the cytosol. Methylglyoxal synthase (EC 4.2.3.3), spontaneous (no gene).
- H+ + Methylglyoxal + NADPH → Acetol + NADP+ in the cytosol. Aldose reductase (methylglyoxal) (EC 1.1.1.-), encoded by WP_012988218.1 or WP_038198822.1.
- H+ + Methylglyoxal + NADPH → L-Lactaldehyde + NADP+ in the cytosol. L-Lactaldehyde:NADP+ 1-oxidoreductase (EC 1.2.1.49), no gene assigned.
- Reduced glutathione + Methylglyoxal → (R)-S-Lactoylglutathione in the cytosol. Lactoylglutathione lyase (EC 4.4.1.5), encoded by WP_012988611.1 or gloA [WP_012988919_1].
- H2O + (R)-S-Lactoylglutathione → Reduced glutathione + H+ + D-Lactate in the cytosol. Hydroxyacylglutathione hydrolase (EC 3.1.2.6), encoded by WP_012989459.1.

Genes: WP_012988218.1, WP_038198822.1, WP_012989459.1, WP_012988611.1, gloA

Subsystem: Methylglyoxal Metabolism